Organism: Lujinxingia litoralis. Proteins placed by automatic annotation (unreviewed entries).

Member: cytochrome-c oxidase (EC 7.1.1.9). Genes: ctaD (DL240_12145, A0A328C5L9), DL240_09525 (A0A328C7Q8)
  4 Fe(II)-[cytochrome c] + O2 + 8 H(+)(in) = 4 Fe(III)-[cytochrome c] + 2 H2O + 4 H(+)(out) [RHEA:11436]

Pathway: oxidative phosphorylation (energy metabolism) in Lujinxingia litoralis.
